Methylocystis_hirsuta (SergioBordel/ModelsMethanotrophs): Naphthalene degradation
Organism: Methylocystis hirsuta
8 reactions and 3 genes.
The model file names no subsystems; reactions are grouped by the subsystem or pathway that their identifiers have in BiGG, VMH, KEGG or MetaCyc, so a group may be only a fragment of its pathway.

- H2O + NAD + 3-Methylsalicylaldehyde <-> NADH + 2 H+ + 3-Methylsalicylate in the cytosol_0. rxn04723 (EC 1.2.1.-), encoded by 369798.4.peg.1687.
- NAD + (2-Naphthyl)methanol <-> NADH + H+ + 2-Naphthaldehyde in the cytosol_0. 2 naphthylmethanol NAD plus oxidoreductase (EC 1.1.1.1), encoded by 369798.4.peg.2028 or 369798.4.peg.3801 or 369798.4.peg.2028 or 369798.4.peg.3801.
- H2O + NAD + 2-Naphthaldehyde <-> NADH + 2 H+ + 2-Naphthoic acid in the cytosol_0. rxn04737 (EC 1.2.1.-), encoded by 369798.4.peg.1687.
- H2O + NAD + Salicylaldehyde <-> NADH + 2 H+ + SALC in the cytosol_0. salicylaldehyde:NAD+ oxidoreductase (EC 1.2.1.-, 1.2.1.65), encoded by 369798.4.peg.1687.
- NADH + O2 + 2 H+ + m-Cresotic acid -> H2O + NAD + CO2 + 4-Methylcatechol in the cytosol_0. salicylate NADH oxygen oxidoreductase 1 hydroxylating decarboxylating (EC 1.14.13.1), no gene assigned.
- NAD + 1-Naphthalenemethanol <-> NADH + H+ + 1-Naphthaldehyde in the cytosol_0. 1 hydroxymethylnaphthalene NAD plus oxidoreductase (EC 1.1.1.1), encoded by 369798.4.peg.2028 or 369798.4.peg.3801 or 369798.4.peg.2028 or 369798.4.peg.3801.
- H2O + NAD + 1-Naphthaldehyde <-> NADH + 2 H+ + 1-Naphthoic acid in the cytosol_0. rxn04727 (EC 1.2.1.-), encoded by 369798.4.peg.1687.
- H2O + NAD + 4-Hydroxymethylsalicylaldehyde <-> NADH + 2 H+ + 4-Hydroxymethylsalicylate in the cytosol_0. rxn04744 (EC 1.2.1.-), encoded by 369798.4.peg.1687.